Organism: Mus musculus (translated from human by orthology)
Evidence: text mining, prediction, high-throughput screens or automatic expansion of pathway diagrams; not curated as such by hand

Text-mined or predicted regulation:
- Transcription factors without a cited paper, each regulates transcription of [this gene product]: Cebpb [ENCODE-proximal]; E2f4, Egr1, Hnf4a, Mitf, Znf263 [PAZAR, DoRothEA confidence D]; Hmgn3, Zhx2 [ReMap, DoRothEA confidence D]

Target: Acd
Identifier: Q5EE38
Protein name: Adrenocortical dysplasia protein